Pathway: Starch and sucrose metabolism - Babesia bovis
KEGG pathway bbo00500
Organism: Babesia bovis (Eukaryotes > Protists > Alveolates > Apicomplexans)
Projected from a reference pathway through KEGG orthologs, so not all of it need apply to this organism.
Class: Metabolism > Carbohydrate metabolism

Reactions
* D-Glucose => D-Glucose 6-phosphate. ATP + D-Glucose <=> ADP + D-Glucose 6-phosphate (R00299, EC 2.7.1.1). Catalysed by hexokinase: BBOV_I000860.
* D-Glucose 6-phosphate <=> D-Fructose 6-phosphate (R00771, EC 5.3.1.9). Catalysed by glucose-6-phosphate isomerase: BBOV_II000240.
* UDP-glucose + D-Glucose 6-phosphate => alpha,alpha'-Trehalose 6-phosphate. UDP-glucose + alpha-D-Glucose 6-phosphate <=> UDP + alpha,alpha'-Trehalose 6-phosphate (R02737, EC 2.4.1.15). Catalysed by trehalose 6-phosphate synthase/phosphatase: BBOV_II000310.
* alpha,alpha'-Trehalose 6-phosphate => alpha,alpha-Trehalose. alpha,alpha'-Trehalose 6-phosphate + H2O <=> alpha,alpha-Trehalose + Orthophosphate (R02778, EC 3.1.3.12). Catalysed by trehalose 6-phosphate synthase/phosphatase: BBOV_II000310.
* D-Fructose => D-Fructose 6-phosphate. ATP + D-Fructose <=> ADP + D-Fructose 6-phosphate (R00760, EC 2.7.1.1). Catalysed by hexokinase: BBOV_I000860.
